Cysteine and methionine metabolism - Alicyclobacillus dauci
KEGG pathway adau00270
Organism: Alicyclobacillus dauci (Prokaryotes > Bacteria > Bacilli > Alicyclobacillus)
Derived from the reference map by orthology, which does not show that the pathway is active here.
Class: Metabolism > Amino acid metabolism

Cysteine and methionine are sulfur-containing amino acids. Cysteine is synthesized from serine through different pathways in different organism groups. In bacteria and plants, cysteine is converted from serine (via acetylserine) by transfer of hydrogen sulfide. In animals, methionine-derived homocysteine is used as sulfur source and its condensation product with serine (cystathionine) is converted to cysteine. Cysteine is metabolized to pyruvate in multiple routes. Methionine is an essential amino acid, which animals cannot synthesize. In bacteria and plants, methionine is synthesized from aspartate. S-Adenosylmethionine (SAM), synthesized from methionine and ATP, is a methyl group donor in many important transfer reactions including DNA methylation for regulation of gene expression. SAM may also be used to regenerate methionine in the methionine salvage pathway.

[Methionine biosynthesis, aspartate => homoserine => methionine (module M00017, complete in this genome)]
1) L-Aspartate => 4-Phospho-L-aspartate. ATP + L-Aspartate <=> ADP + 4-Phospho-L-aspartate (R00480, EC 2.7.2.4). Catalysed by aspartate kinase: dapG (NZD86_13710), NZD86_14845.
2) 4-Phospho-L-aspartate => L-Aspartate 4-semialdehyde. L-Aspartate 4-semialdehyde + Orthophosphate + NADP+ <=> 4-Phospho-L-aspartate + NADPH + H+ (R02291, EC 1.2.1.11). Catalysed by aspartate-semialdehyde dehydrogenase: NZD86_13715.
3) L-Aspartate 4-semialdehyde <=> L-Homoserine. L-Homoserine + NAD+ <=> L-Aspartate 4-semialdehyde + NADH + H+ (R01773, EC 1.1.1.3). Catalysed by homoserine dehydrogenase: NZD86_06760. Alternatively: L-Homoserine + NADP+ <=> L-Aspartate 4-semialdehyde + NADPH + H+ (R01775, EC 1.1.1.3). Catalysed by homoserine dehydrogenase: NZD86_06760.
4) L-Homoserine <=> O-Succinyl-L-homoserine. Succinyl-CoA + L-Homoserine <=> CoA + O-Succinyl-L-homoserine (R01777, EC 2.3.1.46). Catalysed by homoserine O-succinyltransferase/O-acetyltransferase: metA (NZD86_09560).
5) O-Succinyl-L-homoserine => L-Cystathionine. O-Succinyl-L-homoserine + L-Cysteine <=> L-Cystathionine + Succinate (R03260, EC 2.5.1.48). Catalysed by cystathionine gamma-synthase: NZD86_16910.
6) From the product of step 3: L-Homoserine => O-Phospho-L-homoserine. ATP + L-Homoserine <=> ADP + O-Phospho-L-homoserine (R01771, EC 2.7.1.39). Catalysed by homoserine kinase: thrB (NZD86_15935).
7) O-Phospho-L-homoserine => L-Cystathionine. Reaction R13363. No gene is listed for this step.
8) L-Cystathionine => L-Homocysteine. L-Cystathionine + H2O <=> L-Homocysteine + Ammonia + Pyruvate (R01286, EC 4.4.1.13). Catalysed by cysteine-S-conjugate beta-lyase: NZD86_10865.
9) L-Homocysteine => L-Methionine. 5-Methyltetrahydrofolate + L-Homocysteine <=> Tetrahydrofolate + L-Methionine (R00946, EC 2.1.1.13). Catalysed by 5-methyltetrahydrofolate--homocysteine methyltransferase: metH (NZD86_13385).

[Cysteine biosynthesis, serine => cysteine (module M00021, complete in this genome)]
1) L-Serine <=> O-Acetyl-L-serine. L-Serine + Acetyl-CoA <=> O-Acetyl-L-serine + CoA (R00586, EC 2.3.1.30). Catalysed by serine O-acetyltransferase: NZD86_05085.
2) O-Acetyl-L-serine + Hydrogen sulfide => L-Cysteine. O-Acetyl-L-serine + Hydrogen sulfide <=> L-Cysteine + Acetate (R00897, EC 2.5.1.47). Catalysed by cysteine synthase: cysK (NZD86_05410), cysK (NZD86_18695), cysK (NZD86_23325).

[Methionine salvage pathway (module M00034, partly present)]
1) L-Methionine => S-Adenosyl-L-methionine. Orthophosphate + Diphosphate + S-Adenosyl-L-methionine <=> ATP + L-Methionine + H2O (R00177, EC 2.5.1.6). Catalysed by S-adenosylmethionine synthetase: metK (NZD86_03955).
2) S-Adenosyl-L-methionine => S-Adenosylmethioninamine. S-Adenosyl-L-methionine + H+ <=> S-Adenosylmethioninamine + CO2 (R00178, EC 4.1.1.50). Catalysed by S-adenosylmethionine decarboxylase: speD (NZD86_06885).
3) S-Adenosylmethioninamine => 5'-Methylthioadenosine. S-Adenosylmethioninamine + Putrescine <=> 5'-Methylthioadenosine + Spermidine (R01920, EC 2.5.1.16). Catalysed by spermidine synthase: speE (NZD86_22505).
4) 5'-Methylthioadenosine => 5-Methylthio-D-ribose. Reaction R01401. No gene is listed for this step.
5) 5-Methylthio-D-ribose => S-Methyl-5-thio-D-ribose 1-phosphate. Reaction R04143. No gene is listed for this step.
6) S-Methyl-5-thio-D-ribose 1-phosphate <=> S-Methyl-5-thio-D-ribulose 1-phosphate (R04420, EC 5.3.1.23). Catalysed by methylthioribose-1-phosphate isomerase: mtnA (NZD86_12550).
7) S-Methyl-5-thio-D-ribulose 1-phosphate => 2,3-Diketo-5-methylthiopentyl-1-phosphate. S-Methyl-5-thio-D-ribulose 1-phosphate <=> 2,3-Diketo-5-methylthiopentyl-1-phosphate + H2O (R07392, EC 4.2.1.109). Catalysed by methylthioribulose-1-phosphate dehydratase: mtnB (NZD86_01675).
8) 2,3-Diketo-5-methylthiopentyl-1-phosphate <=> 2-Hydroxy-3-keto-5-methylthiopentenyl-1-phosphate (R07393, EC 5.3.2.5). Catalysed by 2,3-diketo-5-methylthiopentyl-1-phosphate enolase: NZD86_01665.
9) 2-Hydroxy-3-keto-5-methylthiopentenyl-1-phosphate => 1,2-Dihydroxy-5-(methylthio)pent-1-en-3-one. 2-Hydroxy-3-keto-5-methylthiopentenyl-1-phosphate + H2O <=> 1,2-Dihydroxy-5-(methylthio)pent-1-en-3-one + Orthophosphate (R07394, EC 3.1.3.87). Catalysed by 2-hydroxy-3-keto-5-methylthiopentenyl-1-phosphate phosphatase: NZD86_01670.
10) 1,2-Dihydroxy-5-(methylthio)pent-1-en-3-one => 4-Methylthio-2-oxobutanoic acid. 1,2-Dihydroxy-5-(methylthio)pent-1-en-3-one + Oxygen <=> 4-Methylthio-2-oxobutanoic acid + Formate (R07364, EC 1.13.11.54). Catalysed by 1,2-dihydroxy-3-keto-5-methylthiopentene dioxygenase: NZD86_01660.
11) 4-Methylthio-2-oxobutanoic acid <=> L-Methionine. L-Glutamine + 4-Methylthio-2-oxobutanoic acid <=> 2-Oxoglutaramate + L-Methionine (R12507, EC 2.6.1.117). Catalysed by L-glutamine---4-(methylsulfanyl)-2-oxobutanoate aminotransferase: NZD86_15860.

[Further reactions]
- S-Adenosyl-L-homocysteine => L-Homocysteine. S-Adenosyl-L-homocysteine + H2O <=> Adenosine + L-Homocysteine (R00192, EC 3.13.2.1). Catalysed by adenosylhomocysteinase: NZD86_21295.
- Methanethiol => L-Methionine. O-Acetyl-L-homoserine + Methanethiol <=> L-Methionine + Acetate (R00651, EC 2.5.1.49). Catalysed by O-acetylhomoserine (thiol)-lyase: NZD86_13085.
- 5'-Methylthioadenosine => 5'-S-Methyl-5'-thioinosine. 5'-Methylthioadenosine + H2O <=> 5'-S-Methyl-5'-thioinosine + Ammonia (R09660, EC 3.5.4.31). Catalysed by 5-methylthioadenosine/S-adenosylhomocysteine deaminase: NZD86_12555.
- 5'-S-Methyl-5'-thioinosine => S-Methyl-5-thio-D-ribose 1-phosphate. 5'-S-Methyl-5'-thioinosine + Orthophosphate <=> Hypoxanthine + S-Methyl-5-thio-D-ribose 1-phosphate (R09668, EC 2.4.2.44). Catalysed by 5'-methylthioinosine phosphorylase: mtnP (NZD86_12545).
- 1,2-Dihydroxy-5-(methylthio)pent-1-en-3-one => 3-(Methylthio)propanoate. 1,2-Dihydroxy-5-(methylthio)pent-1-en-3-one + Oxygen <=> 3-(Methylthio)propanoate + Formate + CO (R07363, EC 1.13.11.53). Catalysed by 1,2-dihydroxy-3-keto-5-methylthiopentene dioxygenase: NZD86_01660.
- S-Inosyl-L-homocysteine => S-Adenosyl-L-homocysteine. S-Adenosyl-L-homocysteine + H2O <=> S-Inosyl-L-homocysteine + Ammonia (R00193, EC 3.5.4.28). Catalysed by 5-methylthioadenosine/S-adenosylhomocysteine deaminase: NZD86_12555.
- L-Homoserine => O-Acetyl-L-homoserine. Acetyl-CoA + L-Homoserine <=> CoA + O-Acetyl-L-homoserine (R01776, EC 2.3.1.31). Catalysed by homoserine O-succinyltransferase/O-acetyltransferase: metA.
- O-Acetyl-L-homoserine => L-Homocysteine. O-Acetyl-L-homoserine + Hydrogen sulfide <=> L-Homocysteine + Acetate (R01287, EC 2.5.1.49). Catalysed by O-acetylhomoserine (thiol)-lyase: NZD86_13085.
- O-Acetyl-L-homoserine => L-Homocysteine. O-Acetyl-L-homoserine + Thiosulfate + Thioredoxin + H+ <=> L-Homocysteine + Sulfite + Thioredoxin disulfide + Acetate (R02026). Catalysed by cystathionine gamma-synthase: NZD86_16910; O-acetylhomoserine (thiol)-lyase: NZD86_13085.
- O-Acetyl-L-homoserine => L-Cystathionine. O-Acetyl-L-homoserine + L-Cysteine <=> L-Cystathionine + Acetate (R03217, EC 2.5.1.48). Catalysed by cystathionine gamma-synthase: NZD86_16910.
- O-Succinyl-L-homoserine => 2-Oxobutanoate. O-Succinyl-L-homoserine + H2O <=> 2-Oxobutanoate + Succinate + Ammonia (R00999, EC 2.5.1.48). Catalysed by cystathionine gamma-synthase: NZD86_16910.
- 2-Oxobutanoate <=> (S)-2-Aminobutanoate. (S)-2-Aminobutanoate + 2-Oxoglutarate <=> 2-Oxobutanoate + L-Glutamate (R10991, EC 2.6.1.42). Catalysed by branched-chain amino acid aminotransferase: ilvE (NZD86_06765), NZD86_13235.
- O-Succinyl-L-homoserine => L-Homocysteine. O-Succinyl-L-homoserine + Hydrogen sulfide <=> L-Homocysteine + Succinate (R01288, EC 2.5.1.48). Catalysed by cystathionine gamma-synthase: NZD86_16910.
- L-Cysteine <=> Pyruvate. L-Cysteine + H2O <=> Hydrogen sulfide + Pyruvate + Ammonia (R00782, EC 4.4.1.13). Catalysed by cysteine-S-conjugate beta-lyase: NZD86_10865.
- 3-Sulfino-L-alanine <=> L-Alanine + Sulfur dioxide (R00863, EC 4.1.1.12). Catalysed by aspartate 4-decarboxylase: aspD (NZD86_18095).
- 3-Sulfino-L-alanine => 3-Sulfinylpyruvate. 3-Sulfino-L-alanine + 2-Oxoglutarate <=> 3-Sulfinylpyruvate + L-Glutamate (R02619, EC 2.6.1.1). Catalysed by aspartate aminotransferase: NZD86_22515.
- Mercaptopyruvate => Pyruvate. Mercaptopyruvate + Thioredoxin <=> Hydrogen sulfide + Pyruvate + Thioredoxin disulfide (R03105, EC 2.8.1.2). Catalysed by thiosulfate/3-mercaptopyruvate sulfurtransferase: NZD86_10860, NZD86_16565.
- L-Cysteine <=> Mercaptopyruvate. L-Cysteine + 2-Oxoglutarate <=> Mercaptopyruvate + Glutamate (R00896, EC 2.6.1.1). Catalysed by aspartate aminotransferase: NZD86_22515.
- L-Cysteate <=> 3-Sulfopyruvate. L-Cysteate + 2-Oxoglutarate <=> 3-Sulfopyruvate + L-Glutamate (R02433, EC 2.6.1.1). Catalysed by aspartate aminotransferase: NZD86_22515.
- L-Cystine => Thiocysteine. L-Cystine + H2O <=> Pyruvate + Ammonia + Thiocysteine (R02408, EC 4.4.1.13). Catalysed by cysteine-S-conjugate beta-lyase: NZD86_10865.
- L-Serine => Dehydroalanine. L-Serine <=> Dehydroalanine + H2O (R00590, EC 4.3.1.17). Catalysed by L-serine dehydratase: sdaAB (NZD86_19045), sdaAA (NZD86_19050).
- O-Phospho-L-serine <=> 3-Phosphonooxypyruvate. O-Phospho-L-serine + 2-Oxoglutarate <=> 3-Phosphonooxypyruvate + L-Glutamate (R04173, EC 2.6.1.52). Catalysed by phosphoserine aminotransferase: serC (NZD86_14835).
- 3-Phosphonooxypyruvate <=> 3-Phospho-D-glycerate. 3-Phospho-D-glycerate + NAD+ <=> 3-Phosphonooxypyruvate + NADH + H+ (R01513, EC 1.1.1.95). Catalysed by D-3-phosphoglycerate dehydrogenase / 2-oxoglutarate reductase: serA (NZD86_14840).
- O-Phospho-L-serine => L-Cysteine. O-Phospho-L-serine + Hydrogen sulfide <=> L-Cysteine + Orthophosphate (R07274, EC 2.5.1.47). Catalysed by cysteine synthase: cysK.
- L-Methionine S-oxide => L-Methionine. L-Methionine + Thioredoxin disulfide + H2O <=> L-Methionine S-oxide + Thioredoxin (R02025, EC 1.8.4.14). Catalysed by L-methionine (R)-S-oxide reductase: NZD86_15900.
- (S)-3-Sulfolactate <=> 3-Sulfopyruvate. (S)-3-Sulfolactate + NAD+ <=> 3-Sulfopyruvate + NADH + H+ (R05693, EC 1.1.1.310). Catalysed by (S)-sulfolactate dehydrogenase: NZD86_03685.
- (2R)-3-Sulfolactate <=> 3-Sulfopyruvate. (2R)-3-Sulfolactate + NAD+ <=> 3-Sulfopyruvate + NADH + H+ (R07136, EC 1.1.1.37). Catalysed by malate dehydrogenase: mdh (NZD86_05505), NZD86_08385.
- (2R)-3-Sulfolactate => HSO3- + Pyruvate. (2R)-3-Sulfolactate <=> Pyruvate + HSO3- (R07633, EC 4.4.1.24). Catalysed by (2R)-sulfolactate sulfo-lyase subunit alpha: NZD86_03690; (2R)-sulfolactate sulfo-lyase subunit beta: NZD86_03695.

[Compounds on the reference map, across all species]
S-Adenosyl-L-methionine; S-Adenosyl-L-homocysteine; Pyruvate; L-Alanine; L-Aspartate; Glutathione; Sulfate; L-Serine; L-Methionine; Sulfite; L-Cysteine; 2-Oxobutanoate; L-Homocysteine; 5'-Methylthioadenosine; 3-Phospho-D-glycerate; L-Homoserine; Hydrogen sulfide; Methanethiol; L-Aspartate 4-semialdehyde; L-Cystine; L-Cysteate; 3-Sulfino-L-alanine; D-Cysteine; Mercaptopyruvate; O-Acetyl-L-serine; O-Phospho-L-serine; O-Acetyl-L-homoserine; O-Phospho-L-homoserine; O-Succinyl-L-homoserine; S-Adenosylmethioninamine; 4-Methylthio-2-oxobutanoic acid; 1-Aminocyclopropane-1-carboxylate; L-Homocystine; Thiocysteine; Dehydroalanine; L-Cystathionine; (S)-2-Aminobutanoate; L-Methionine S-oxide; 4-Phospho-L-aspartate; 5-Methylthio-D-ribose; N-Formylmethionine; 3-Phosphonooxypyruvate; S-Inosyl-L-homocysteine; S-Ribosyl-L-homocysteine; S-Methyl-5-thio-D-ribose 1-phosphate; S-Methyl-5-thio-D-ribulose 1-phosphate; Nicotianamine; Aminoacyl-L-methionine; S-Glutathionyl-L-cysteine; 3-Sulfinylpyruvate; 3-Sulfopyruvate; 3-Mercaptolactate; S-Sulfo-L-cysteine; Ethylene; 3-(Methylthio)propanoate; Sulfur dioxide; 1-Deoxy-D-xylulose 5-phosphate; HSO3-; (S)-3-Sulfolactate; (2R)-3-Sulfolactate; 1,2-Dihydroxy-5-(methylthio)pent-1-en-3-one; 2,3-Diketo-5-methylthiopentyl-1-phosphate; 2-Hydroxy-3-keto-5-methylthiopentenyl-1-phosphate; N-Acyl-L-homoserine lactone; 5'-S-Methyl-5'-thioinosine; gamma-L-Glutamyl-L-2-aminobutyrate; Ophthalmate; S-Methyl-1-thio-D-xylulose 5-phosphate

[Modules complete in this genome]
- Cysteine biosynthesis, serine => cysteine (M00021)
- Methionine biosynthesis, aspartate => homoserine => methionine (M00017)

[Related pathways]
- Glycolysis / Gluconeogenesis; Alanine, aspartate and glutamate metabolism; Glycine, serine and threonine metabolism; Valine, leucine and isoleucine biosynthesis; Taurine and hypotaurine metabolism; Glutathione metabolism; Pyruvate metabolism; Propanoate metabolism; Pantothenate and CoA biosynthesis; Terpenoid backbone biosynthesis; Sulfur metabolism
